Amino Acid Metabolism in Leucobacter salsicius M1 8
Subsystem of EMBL GEMs Leucobacter salsicius M1 8, a genome-scale metabolic model of Leucobacter salsicius M1 8. It holds 3 reactions and 3 genes.
The model file names no subsystems; reactions are grouped by the subsystem or pathway that their identifiers have in BiGG, VMH, KEGG or MetaCyc, so a group may be only a fragment of its pathway.

1. L-alanine dehydrogenase (ALAD_L), EC 1.4.1.1
   L-Alanine + H2O + Nicotinamide adenine dinucleotide -> H+ + Nicotinamide adenine dinucleotide - reduced + Ammonium + Pyruvate  (cytosol)
   Genes: WP_017793588.1

2. PUTA3, EC 1.2.1.88
   L-Glutamate 5-semialdehyde + H2O + Nicotinamide adenine dinucleotide -> L-Glutamate + 2 H+ + Nicotinamide adenine dinucleotide - reduced  (cytosol)
   Genes: WP_017792278.1

3. Ornithine transacetylase (ORNTAC), EC 2.3.1.35
   N2-Acetyl-L-ornithine + L-Glutamate <-> N-Acetyl-L-glutamate + Ornithine  (cytosol)
   Genes: WP_017793735.1